# Cysteine and methionine metabolism - Actinotignum timonense
KEGG pathway atim00270
Organism: Actinotignum timonense (Prokaryotes > Bacteria > Actinomycetota > Actinotignum)
Projected from a reference pathway through KEGG orthologs, so not all of it need apply to this organism.
Class: Metabolism > Amino acid metabolism

[Cysteine biosynthesis, serine => cysteine (module M00021, complete in this genome)]
1) L-Serine <=> O-Acetyl-L-serine. L-Serine + Acetyl-CoA <=> O-Acetyl-L-serine + CoA (R00586, EC 2.3.1.30). Catalysed by serine O-acetyltransferase: epsC (CYJ17_0005170).
2) O-Acetyl-L-serine + Hydrogen sulfide => L-Cysteine. O-Acetyl-L-serine + Hydrogen sulfide <=> L-Cysteine + Acetate (R00897, EC 2.5.1.47). Catalysed by cysteine synthase: cysK (CYJ17_0005175).

[Methionine biosynthesis, aspartate => homoserine => methionine (module M00017, partly present)]
1) L-Aspartate => 4-Phospho-L-aspartate. ATP + L-Aspartate <=> ADP + 4-Phospho-L-aspartate (R00480, EC 2.7.2.4). Catalysed by aspartate kinase: CYJ17_0000335.
2) 4-Phospho-L-aspartate => L-Aspartate 4-semialdehyde. L-Aspartate 4-semialdehyde + Orthophosphate + NADP+ <=> 4-Phospho-L-aspartate + NADPH + H+ (R02291, EC 1.2.1.11). Catalysed by aspartate-semialdehyde dehydrogenase: CYJ17_0000330.
3) L-Aspartate 4-semialdehyde <=> L-Homoserine. L-Homoserine + NAD+ <=> L-Aspartate 4-semialdehyde + NADH + H+ (R01773, EC 1.1.1.3). Catalysed by homoserine dehydrogenase: CYJ17_0004040. Alternatively: L-Homoserine + NADP+ <=> L-Aspartate 4-semialdehyde + NADPH + H+ (R01775, EC 1.1.1.3). Catalysed by homoserine dehydrogenase: CYJ17_0004040.
4) L-Homoserine <=> O-Succinyl-L-homoserine. Succinyl-CoA + L-Homoserine <=> CoA + O-Succinyl-L-homoserine (R01777, EC 2.3.1.46). Catalysed by homoserine O-acetyltransferase/O-succinyltransferase: CYJ17_0003605.
5) O-Succinyl-L-homoserine => L-Cystathionine. Reaction R03260. No gene is listed for this step.
6) From the product of step 3: L-Homoserine => O-Phospho-L-homoserine. ATP + L-Homoserine <=> ADP + O-Phospho-L-homoserine (R01771, EC 2.7.1.39). Catalysed by homoserine kinase: thrB (CYJ17_0004045).
7) O-Phospho-L-homoserine => L-Cystathionine. Reaction R13363. No gene is listed for this step.
8) L-Cystathionine => L-Homocysteine. L-Cystathionine + H2O <=> L-Homocysteine + Ammonia + Pyruvate (R01286, EC 4.4.1.13). Catalysed by cysteine-S-conjugate beta-lyase: CYJ17_0000500.
9) L-Homocysteine => L-Methionine. 5-Methyltetrahydropteroyltri-L-glutamate + L-Homocysteine <=> Tetrahydropteroyltri-L-glutamate + L-Methionine (R04405, EC 2.1.1.14). Catalysed by 5-methyltetrahydropteroyltriglutamate--homocysteine methyltransferase: CYJ17_0009580.

[Further reactions]
L-Methionine => S-Adenosyl-L-methionine. Orthophosphate + Diphosphate + S-Adenosyl-L-methionine <=> ATP + L-Methionine + H2O (R00177, EC 2.5.1.6). Catalysed by S-adenosylmethionine synthetase: metK (CYJ17_0006685).
5'-Methylthioadenosine => S-Methyl-5-thio-D-ribose 1-phosphate. 5'-Methylthioadenosine + Orthophosphate <=> Adenine + S-Methyl-5-thio-D-ribose 1-phosphate (R01402, EC 2.4.2.28). Catalysed by 5'-methylthioadenosine phosphorylase: CYJ17_0004580; purine-nucleoside/S-methyl-5'-thioadenosine phosphorylase / adenosine deaminase: CYJ17_0005845.
S-Methyl-5-thio-D-ribose 1-phosphate <=> S-Methyl-5-thio-D-ribulose 1-phosphate (R04420, EC 5.3.1.23). Catalysed by methylthioribose-1-phosphate isomerase: mtnA (CYJ17_0004535).
S-Ribosyl-L-homocysteine => L-Homocysteine. S-Ribosyl-L-homocysteine <=> (S)-4,5-Dihydroxypentane-2,3-dione + L-Homocysteine (R01291, EC 4.4.1.21). Catalysed by S-ribosylhomocysteine lyase: CYJ17_0002545.
Methanethiol => L-Methionine. O-Acetyl-L-homoserine + Methanethiol <=> L-Methionine + Acetate (R00651, EC 2.5.1.49). Catalysed by O-acetylhomoserine (thiol)-lyase: CYJ17_0003610.
L-Homoserine => O-Acetyl-L-homoserine. Acetyl-CoA + L-Homoserine <=> CoA + O-Acetyl-L-homoserine (R01776, EC 2.3.1.31). Catalysed by homoserine O-acetyltransferase/O-succinyltransferase: CYJ17_0003605.
O-Acetyl-L-homoserine => L-Homocysteine. O-Acetyl-L-homoserine + Hydrogen sulfide <=> L-Homocysteine + Acetate (R01287, EC 2.5.1.49). Catalysed by O-acetylhomoserine (thiol)-lyase: CYJ17_0003610.
O-Acetyl-L-homoserine => L-Homocysteine. O-Acetyl-L-homoserine + Thiosulfate + Thioredoxin + H+ <=> L-Homocysteine + Sulfite + Thioredoxin disulfide + Acetate (R02026). Catalysed by O-acetylhomoserine (thiol)-lyase: CYJ17_0003610.
2-Oxobutanoate <=> (S)-2-Aminobutanoate. (S)-2-Aminobutanoate + 2-Oxoglutarate <=> 2-Oxobutanoate + L-Glutamate (R10991, EC 2.6.1.42). Catalysed by branched-chain amino acid aminotransferase: CYJ17_0004825.
L-Cysteine <=> Pyruvate. L-Cysteine + H2O <=> Hydrogen sulfide + Pyruvate + Ammonia (R00782, EC 4.4.1.13). Catalysed by cysteine-S-conjugate beta-lyase: CYJ17_0000500.
3-Sulfino-L-alanine => 3-Sulfinylpyruvate. 3-Sulfino-L-alanine + 2-Oxoglutarate <=> 3-Sulfinylpyruvate + L-Glutamate (R02619, EC 2.6.1.1). Catalysed by aspartate aminotransferase: CYJ17_0008835.
Mercaptopyruvate => 3-Mercaptolactate. 3-Mercaptolactate + NAD+ <=> Mercaptopyruvate + NADH + H+ (R03104, EC 1.1.1.27). Catalysed by L-lactate dehydrogenase: CYJ17_0003045.
L-Cysteine <=> Mercaptopyruvate. L-Cysteine + 2-Oxoglutarate <=> Mercaptopyruvate + Glutamate (R00896, EC 2.6.1.1). Catalysed by aspartate aminotransferase: CYJ17_0008835.
L-Cysteate <=> 3-Sulfopyruvate. L-Cysteate + 2-Oxoglutarate <=> 3-Sulfopyruvate + L-Glutamate (R02433, EC 2.6.1.1). Catalysed by aspartate aminotransferase: CYJ17_0008835.
L-Cystine => Thiocysteine. L-Cystine + H2O <=> Pyruvate + Ammonia + Thiocysteine (R02408, EC 4.4.1.13). Catalysed by cysteine-S-conjugate beta-lyase: CYJ17_0000500.
L-Serine => Dehydroalanine. L-Serine <=> Dehydroalanine + H2O (R00590, EC 4.3.1.17). Catalysed by L-serine dehydratase: CYJ17_0002595.
O-Phospho-L-serine => L-Cysteine. O-Phospho-L-serine + Hydrogen sulfide <=> L-Cysteine + Orthophosphate (R07274, EC 2.5.1.47). Catalysed by cysteine synthase: cysK.

[Modules complete in this genome]
Cysteine biosynthesis, serine => cysteine (M00021)
